Pathway: Fructose and mannose metabolism - Rhodopseudomonas boonkerdii
KEGG pathway rbk00051
Organism: Rhodopseudomonas boonkerdii (Prokaryotes > Bacteria > Alphaproteobacteria > Rhodopseudomonas)
Genes are placed on KEGG's reference pathway by orthology. The organism may not use every step.
Class: Metabolism > Carbohydrate metabolism

[GDP-Man biosynthesis, Fru-6P => GDP-Man (module M01000, complete in this genome)]
1) D-Fructose 6-phosphate <=> D-Mannose 6-phosphate. D-Mannose 6-phosphate <=> D-Fructose 6-phosphate (R00772, EC 5.3.1.8). Catalysed by mannose-1-phosphate guanylyltransferase / mannose-6-phosphate isomerase: E0H22_09520.
2) D-Mannose 6-phosphate <=> D-Mannose 1-phosphate (R01818, EC 5.4.2.8). Catalysed by phosphomannomutase / phosphoglucomutase: E0H22_23015.
3) D-Mannose 1-phosphate => GDP-mannose. GTP + D-Mannose 1-phosphate <=> Diphosphate + GDP-mannose (R00885, EC 2.7.7.13). Catalysed by mannose-1-phosphate guanylyltransferase / mannose-6-phosphate isomerase: E0H22_09520.

[GDP-L-Fuc biosynthesis, GDP-Man => GDP-L-Fuc (module M01016, complete in this genome)]
1) GDP-mannose => GDP-4-dehydro-6-deoxy-D-mannose. GDP-mannose <=> GDP-4-dehydro-6-deoxy-D-mannose + H2O (R00888, EC 4.2.1.47). Catalysed by GDPmannose 4,6-dehydratase: gmd (E0H22_09480).
2) GDP-4-dehydro-6-deoxy-D-mannose => GDP-L-fucose. GDP-L-fucose + NADP+ <=> GDP-4-dehydro-6-deoxy-D-mannose + NADPH + H+ (R05692, EC 1.1.1.271). Catalysed by GDP-L-fucose synthase: E0H22_09475.

[Further reactions]
  D-Fructose 1,6-bisphosphate => D-Fructose 6-phosphate. D-Fructose 1,6-bisphosphate + H2O <=> D-Fructose 6-phosphate + Orthophosphate (R00762, EC 3.1.3.11). Catalysed by fructose-1,6-bisphosphatase I: E0H22_19800; fructose-1,6-bisphosphatase II / sedoheptulose-1,7-bisphosphatase: glpX (E0H22_13240).
  D-Fructose 1,6-bisphosphate <=> D-Glyceraldehyde 3-phosphate. D-Fructose 1,6-bisphosphate <=> Glycerone phosphate + D-Glyceraldehyde 3-phosphate (R01068, EC 4.1.2.13). Catalysed by fructose-bisphosphate aldolase, class I: E0H22_20995; fructose-bisphosphate aldolase, class II: E0H22_20980.
  D-Glyceraldehyde 3-phosphate <=> Glycerone phosphate (R01015, EC 5.3.1.1). Catalysed by triosephosphate isomerase (TIM): E0H22_12990.
  D-Fructose 1-phosphate <=> Glycerone phosphate + D-Glyceraldehyde (R02568, EC 4.1.2.13). Catalysed by fructose-bisphosphate aldolase, class I: E0H22_20995; fructose-bisphosphate aldolase, class II: E0H22_20980.
  D-Mannose => D-Mannose 6-phosphate. Protein N(pi)-phospho-L-histidine + D-Mannose <=> Protein histidine + D-Mannose 6-phosphate (R02630, EC 2.7.1.191). Catalysed by mannose PTS system EIIA component: E0H22_23145.
  2-Dehydro-3-deoxy-L-rhamnonate => 2,4-Diketo-3-deoxy-L-fuconate. 2-Dehydro-3-deoxy-L-rhamnonate + NAD+ <=> 2,4-Diketo-3-deoxy-L-fuconate + NADH + H+ (R11339, EC 1.1.1.401). Catalysed by 2-dehydro-3-deoxy-L-rhamnonate dehydrogenase (NAD+): E0H22_11315, E0H22_14510.
  2,4-Diketo-3-deoxy-L-fuconate => (S)-Lactate. 2,4-Diketo-3-deoxy-L-fuconate + H2O <=> (S)-Lactate + Pyruvate (R10691, EC 3.7.1.26). Catalysed by 2,4-didehydro-3-deoxy-L-rhamnonate hydrolase: E0H22_13955.
  2-Dehydro-3-deoxy-L-fuconate => 2,4-Diketo-3-deoxy-L-fuconate. 2-Dehydro-3-deoxy-L-fuconate + NAD+ <=> 2,4-Diketo-3-deoxy-L-fuconate + NADH + H+ (R10690, EC 1.1.1.434). Catalysed by 2-dehydro-3-deoxy-L-fuconate 4-dehydrogenase: E0H22_11320.

[Modules complete in this genome]
  GDP-L-Fuc biosynthesis, GDP-Man => GDP-L-Fuc (M01016)
  GDP-Man biosynthesis, Fru-6P => GDP-Man (M01000)
